Organism: Allium sativum
Source: MapMan bin assignment (PLAZA 5.0)

Genes assigned to this bin (1):
- Asa5G01510

MapMan bin: DNA damage response > base excision repair (BER) > apurinic/apyrimidinic (AP) endonuclease activities > AP-endonuclease (APE1)
Identifier: 14.5.10.1
Parent bin: DNA damage response > base excision repair (BER) > apurinic/apyrimidinic (AP) endonuclease activities
